Pathway: Pantothenate and CoA biosynthesis - Oryza glaberrima (African rice)
KEGG pathway ogl00770
Organism: Oryza glaberrima (African rice) (Eukaryotes > Plants > Monocots > Grass family)
Genes are placed on KEGG's reference pathway by orthology. The organism may not use every step.
Class: Metabolism > Metabolism of cofactors and vitamins

[Coenzyme A biosynthesis, pantothenate => CoA (module M00120, complete in this genome)]
1. Pantothenate => D-4'-Phosphopantothenate. ATP + Pantothenate <=> ADP + D-4'-Phosphopantothenate (R03018, EC 2.7.1.33). Catalysed by type II pantothenate kinase: 127777176.
2. D-4'-Phosphopantothenate => (R)-4'-Phosphopantothenoyl-L-cysteine. ATP + D-4'-Phosphopantothenate + L-Cysteine <=> AMP + Diphosphate + (R)-4'-Phosphopantothenoyl-L-cysteine (R04230, EC 6.3.2.51). Catalysed by phosphopantothenate---cysteine ligase (ATP): 127763177, 127782852.
3. (R)-4'-Phosphopantothenoyl-L-cysteine => Pantetheine 4'-phosphate. (R)-4'-Phosphopantothenoyl-L-cysteine <=> Pantetheine 4'-phosphate + CO2 (R03269, EC 4.1.1.36). Catalysed by phosphopantothenoylcysteine decarboxylase: 127775513.
4. Pantetheine 4'-phosphate <=> Dephospho-CoA. ATP + Pantetheine 4'-phosphate <=> Diphosphate + Dephospho-CoA (R03035, EC 2.7.7.3). Catalysed by pantetheine-phosphate adenylyltransferase: 127761058, 127778985.
5. Dephospho-CoA => CoA. ATP + Dephospho-CoA <=> ADP + CoA (R00130, EC 2.7.1.24). Catalysed by dephospho-CoA kinase: 127773724.

[Pyrimidine degradation, uracil => beta-alanine, thymine => 3-aminoisobutanoate (module M00046, complete in this genome)]
1. Uracil <=> 5,6-Dihydrouracil. 5,6-Dihydrouracil + NADP+ <=> Uracil + NADPH + H+ (R00978, EC 1.3.1.2). Catalysed by dihydropyrimidine dehydrogenase (NADP+): 127764436.
2. 5,6-Dihydrouracil => 3-Ureidopropionate. 5,6-Dihydrouracil + H2O <=> 3-Ureidopropionate (R02269, EC 3.5.2.2). Catalysed by dihydropyrimidinase: 127786110.
3. 3-Ureidopropionate => beta-Alanine. 3-Ureidopropionate + H2O <=> beta-Alanine + CO2 + Ammonia (R00905, EC 3.5.1.6). Catalysed by beta-ureidopropionase: 127780356.
4. New starting compound: Thymine => (R)-5,6-Dihydrothymine. (R)-5,6-Dihydrothymine + NADP+ <=> Thymine + NADPH + H+ (R01415, EC 1.3.1.2). Catalysed by dihydropyrimidine dehydrogenase (NADP+): 127764436.
5. (R)-5,6-Dihydrothymine => (R)-3-Ureidoisobutyrate. (R)-5,6-Dihydrothymine + H2O <=> (R)-3-Ureidoisobutyrate (R03055, EC 3.5.2.2). Catalysed by dihydropyrimidinase: 127786110.
6. (R)-3-Ureidoisobutyrate => (R)-3-Amino-2-methylpropanoate. (R)-3-Ureidoisobutyrate + H2O <=> (R)-3-Amino-2-methylpropanoate + CO2 + Ammonia (R04666, EC 3.5.1.6). Catalysed by beta-ureidopropionase: 127780356.

[Pantothenate biosynthesis, 2-oxoisovalerate/spermine => pantothenate (module M00913, partly present)]
1. 3-Methyl-2-oxobutanoic acid => 2-Dehydropantoate. 5,10-Methylenetetrahydrofolate + 3-Methyl-2-oxobutanoic acid + H2O <=> Tetrahydrofolate + 2-Dehydropantoate (R01226, EC 2.1.2.11). Catalysed by 3-methyl-2-oxobutanoate hydroxymethyltransferase: 127759819, 127773479.
2. 2-Dehydropantoate <=> (R)-Pantoate. Reaction R02472. No gene is listed for this step.
3. New starting compound: Spermine => 3-Aminopropanal. Spermine + Oxygen + H2O <=> Spermidine + 3-Aminopropanal + Hydrogen peroxide (R09076, EC 1.5.3.17). Catalysed by polyamine oxidase: 127770370, 127771328, 127771985.
4. 3-Aminopropanal => beta-Alanine. 3-Aminopropanal + NAD+ + H2O <=> beta-Alanine + NADH + H+ (R00904, EC 1.2.1.3). Catalysed by aldehyde dehydrogenase (NAD+): 127753910, 127756833, 127763449, 127763861, 127764536, 127771043, 127776338.
5. (R)-Pantoate + beta-Alanine => Pantothenate. ATP + (R)-Pantoate + beta-Alanine <=> AMP + Diphosphate + Pantothenate (R02473, EC 6.3.2.1). Catalysed by pantoate--beta-alanine ligase: 127767430.

[Further reactions]
L-Valine <=> 3-Methyl-2-oxobutanoic acid. L-Valine + 2-Oxoglutarate <=> 3-Methyl-2-oxobutanoic acid + L-Glutamate (R01214, EC 2.6.1.42). Catalysed by branched-chain amino acid aminotransferase: 127753085, 127765489, 127768085, 127770395.
Pantetheine 4'-phosphate <=> Dephospho-CoA. Dephospho-CoA + H2O <=> Pantetheine 4'-phosphate + AMP (R03036, EC 3.6.1.9). Catalysed by ectonucleotide pyrophosphatase/phosphodiesterase family member 1/3: 127785231.
CoA + Apo-[acyl-carrier protein] => Acyl-carrier protein + Adenosine 3',5'-bisphosphate. CoA + Apo-[acyl-carrier protein] <=> Adenosine 3',5'-bisphosphate + Acyl-carrier protein (R01625, EC 2.7.8.-). Catalysed by 4'-phosphopantetheinyl transferase: 127754606, 127757126, 127782634.
Pyruvate => (S)-2-Acetolactate. (S)-2-Acetolactate + CO2 <=> 2 Pyruvate (R00226, EC 2.2.1.6). Catalysed by acetolactate synthase I/II/III large subunit: 127762130, 127769886, 127771277; acetolactate synthase I/III small subunit: 127755951, 127762915.
(S)-2-Acetolactate => (R)-2,3-Dihydroxy-3-methylbutanoate. (R)-2,3-Dihydroxy-3-methylbutanoate + NADP+ <=> (S)-2-Acetolactate + NADPH + H+ (R04439, EC 1.1.1.86). Catalysed by ketol-acid reductoisomerase: 127753834, 127774344.
(R)-2,3-Dihydroxy-3-methylbutanoate => 3-Methyl-2-oxobutanoic acid. (R)-2,3-Dihydroxy-3-methylbutanoate <=> 3-Methyl-2-oxobutanoic acid + H2O (R04441, EC 4.2.1.9). Catalysed by dihydroxy-acid dehydratase: 127781417.
Pantetheine => Pantetheine 4'-phosphate. ATP + Pantetheine <=> ADP + Pantetheine 4'-phosphate (R02971, EC 2.7.1.33). Catalysed by type II pantothenate kinase: 127777176.
N-((R)-Pantothenoyl)-L-cysteine => (R)-4'-Phosphopantothenoyl-L-cysteine. ATP + N-((R)-Pantothenoyl)-L-cysteine <=> ADP + (R)-4'-Phosphopantothenoyl-L-cysteine (R04391, EC 2.7.1.33). Catalysed by type II pantothenate kinase: 127777176.

[Modules complete in this genome]
Valine/isoleucine biosynthesis, pyruvate => valine / 2-oxobutanoate => isoleucine (M00019)
Pyrimidine degradation, uracil => beta-alanine, thymine => 3-aminoisobutanoate (M00046)
Coenzyme A biosynthesis, pantothenate => CoA (M00120)
